Regulon: 676732964 targets
Species: Sisymbrium irio
Database: PlantRegMap
Method: promoter motif matches that lie in conserved elements or pass the FunTFBS conservation filter

Targets with a functional binding site (FunTFBS) (43):
676740498 676724426 676780716 676772834 676713150 676751922 676788774 676726686 676775504 676770570 676769160 676719512 676771098 676746378 676749242 676739516 676783038 676737116 676781444 676752030 676749702 676750318 676710844 676740496 676754076
676764314 676743116 676756242 676717948 676792826 676729064 676719658 676732982 676717718 676713116 676751354 676714320 676774682 676733160 676746144 676779962 676786768 676781408

Targets with a motif in a conserved element (216):
676708776, 676709088, 676709262, 676709280, 676709358, 676710026, 676710744, 676710910, 676710996, 676711388, 676712358, 676712670, 676713080, 676713220, 676713288, 676713540, 676713542, 676714162, 676714178, 676714184, 676714752, 676715160, 676715236, 676715636, 676715642,
676716258, 676716376, 676716612, 676717246, 676717714, 676717794, 676717998, 676718606, 676718878, 676719586, 676720290, 676720378, 676720738, 676721316, 676721558, 676721748, 676722988, 676723104, 676723106, 676723610, 676723624, 676724322, 676724568, 676724598, 676724792,
676725252, 676726030, 676727066, 676727140, 676727200, 676727258, 676727980, 676729162, 676729254, 676729412, 676729526, 676729690, 676729736, 676730404, 676730810, 676731106, 676731388, 676731390, 676731392, 676731814, 676732562, 676733438, 676734034, 676734036, 676734536,
676734788, 676735108, 676735434, 676735522, 676735576, 676735626, 676736366, 676737434, 676738564, 676739570, 676739616, 676739630, 676739638, 676740052, 676740648, 676741348, 676741664, 676742234, 676742344, 676742376, 676743078, 676743450, 676744170, 676744200, 676744670,
676744692, 676745882, 676745890, 676745934, 676745964, 676746706, 676746754, 676747500, 676748074, 676748076, 676748170, 676748832, 676748956, 676749294, 676749564, 676749672, 676749924, 676750066, 676750596, 676750706, 676750714, 676750728, 676751254, 676751416, 676751556,
676751636, 676751680, 676752058, 676752226, 676752708, 676752948, 676753228, 676753384, 676753388, 676753622, 676753764, 676754176, 676754178, 676754842, 676755382, 676755392, 676755676, 676755930, 676757084, 676757318, 676757332, 676757578, 676757696, 676758714, 676759034,
676759434, 676759598, 676761034, 676761512, 676762480, 676762524, 676762552, 676762706, 676762708, 676762750, 676763036, 676763128, 676763626, 676764394, 676765790, 676766170, 676767854, 676768688, 676769598, 676770326, 676770552, 676771074, 676772830, 676773504, 676773732,
676774046, 676775122, 676776030, 676776046, 676776736, 676777012, 676779338, 676779360, 676780840, 676781352, 676781416, 676782012, 676782158, 676782208, 676782494, 676784550, 676784718, 676785216, 676786214, 676786616, 676786846, 676787854, 676787932, 676787934, 676788150,
676788258, 676789000, 676789590, 676789652, 676789660, 676789834, 676789932, 676789964, 676789966, 676790804, 676792168, 676792522, 676793002, 676794606, 676794692, 676794938
